Glycerophospholipid metabolism in Ktedonobacter racemifer DSM 44963 SOSP1 21
Subsystem of EMBL GEMs Ktedonobacter racemifer DSM 44963 SOSP1 21, a genome-scale metabolic model of Ktedonobacter racemifer DSM 44963 SOSP1 21. It holds 113 reactions and 21 genes.
The model file names no subsystems; reactions are grouped by the subsystem or pathway that their identifiers have in BiGG, VMH, KEGG or MetaCyc, so a group may be only a fragment of its pathway.

1. Acyl-(acyl carrier protein):phosphate acyltransferase (C12:0) (ACPPAT120)
   Dodecanoyl-ACP (n-C12:0ACP) + H+ + Phosphate => Acyl carrier protein + Dodecanoly-phosphate (n-C12:0)  (cytosol)
   Genes: WP_007912422.1

2. Acylphosphatase (C12:0) (APH120)
   Dodecanoly-phosphate (n-C12:0) + H2O => Dodecanoate (n-C12:0) + 2 H+ + Phosphate  (cytosol)
   Genes: WP_040444614.1

3. 2-acyl-glycerophospho-ethanolamine acyltransferase (n-C12:0) (2AGPEAT120)
   2-Acyl-sn-glycero-3-phosphoethanolamine (n-C12:0) + ATP + Dodecanoate (n-C12:0) => AMP + Phosphatidylethanolamine (didodecanoyl, n-C12:0) + Diphosphate  (cytosol)
   Genes: WP_007907914.1 or WP_007910627.1

4. 2-acyl-glycerophospho-glycerol acyltransferase (n-C12:0) (2AGPGAT120)
   2-Acyl-sn-glycero-3-phosphoglycerol (n-C12:0) + ATP + Dodecanoate (n-C12:0) => AMP + Phosphatidylglycerol (didodecanoyl, n-C12:0) + Diphosphate  (cytosol)
   Genes: WP_007907914.1 or WP_007910627.1

5. Acyl-(acyl carrier protein):phosphate acyltransferase (C14:0) (ACPPAT140)
   H+ + Myristoyl-ACP (n-C14:0ACP) + Phosphate => Acyl carrier protein + Tetradecanoyl-phosphate (n-C14:0)  (cytosol)
   Genes: WP_007912422.1

6. Acylphosphatase (C14:0) (APH140)
   H2O + Tetradecanoyl-phosphate (n-C14:0) => 2 H+ + Phosphate + Tetradecanoate (n-C14:0)  (cytosol)
   Genes: WP_040444614.1

7. 2-acyl-glycerophospho-ethanolamine acyltransferase (n-C14:0) (2AGPEAT140)
   2-Acyl-sn-glycero-3-phosphoethanolamine (n-C14:0) + ATP + Tetradecanoate (n-C14:0) => AMP + Phosphatidylethanolamine (ditetradecanoyl, n-C14:0) + Diphosphate  (cytosol)
   Genes: WP_007907914.1 or WP_007910627.1

8. 2-acyl-glycerophospho-glycerol acyltransferase (n-C14:0) (2AGPGAT140)
   2-Acyl-sn-glycero-3-phosphoglycerol (n-C14:0) + ATP + Tetradecanoate (n-C14:0) => AMP + Phosphatidylglycerol (ditetradecanoyl, n-C14:0) + Diphosphate  (cytosol)
   Genes: WP_007907914.1 or WP_007910627.1

9. Acyl-(acyl carrier protein):phosphate acyltransferase (C14:1) (ACPPAT141)
   H+ + Phosphate + Cis-tetradec-7-enoyl-[acyl-carrier protein] (n-C14:1) => Acyl carrier protein + Tetradecanoyl-phosphate (n-C14:1)  (cytosol)
   Genes: WP_007912422.1

10. Acylphosphatase (C14:1) (APH141)
   H2O + Tetradecanoyl-phosphate (n-C14:1) => 2 H+ + Phosphate + Tetradecenoate (n-C14:1)  (cytosol)
   Genes: WP_040444614.1

11. 2-acyl-glycerophospho-ethanolamine acyltransferase (n-C14:1) (2AGPEAT141)
   2-Acyl-sn-glycero-3-phosphoethanolamine (n-C14:1) + ATP + Tetradecenoate (n-C14:1) => AMP + Phosphatidylethanolamine (ditetradec-7-enoyl, n-C14:1) + Diphosphate  (cytosol)
   Genes: WP_007907914.1 or WP_007910627.1

12. 2-acyl-glycerophospho-glycerol acyltransferase (n-C14:1) (2AGPGAT141)
   2-Acyl-sn-glycero-3-phosphoglycerol (n-C14:1) + ATP + Tetradecenoate (n-C14:1) => AMP + Phosphatidylglycerol (ditetradec-7-enoyl, n-C14:1) + Diphosphate  (cytosol)
   Genes: WP_007907914.1 or WP_007910627.1

13. Acyl-(acyl carrier protein):phosphate acyltransferase (C16:0) (ACPPAT160)
   H+ + Palmitoyl-ACP (n-C16:0ACP) + Phosphate => Acyl carrier protein + Hexadecanoyl-phosphate (n-C16:0)  (cytosol)
   Genes: WP_007912422.1

14. Acylphosphatase (C16:0) (APH160)
   H2O + Hexadecanoyl-phosphate (n-C16:0) => 2 H+ + Hexadecanoate (n-C16:0) + Phosphate  (cytosol)
   Genes: WP_040444614.1

15. 2-acyl-glycerophospho-ethanolamine acyltransferase (n-C16:0) (2AGPEAT160), EC 2.3.1.40
   2-Acyl-sn-glycero-3-phosphoethanolamine (n-C16:0) + ATP + Hexadecanoate (n-C16:0) => AMP + Phosphatidylethanolamine (dihexadecanoyl, n-C16:0) + Diphosphate  (cytosol)
   Genes: WP_007907914.1 or WP_007910627.1

16. 2-acyl-glycerophospho-glycerol acyltransferase (n-C16:0) (2AGPGAT160)
   2-Acyl-sn-glycero-3-phosphoglycerol (n-C16:0) + ATP + Hexadecanoate (n-C16:0) => AMP + Phosphatidylglycerol (dihexadecanoyl, n-C16:0) + Diphosphate  (cytosol)
   Genes: WP_007907914.1 or WP_007910627.1

17. Acyl-(acyl carrier protein):phosphate acyltransferase (C16:1) (ACPPAT161)
   H+ + Cis-hexadec-9-enoyl-[acyl-carrier protein] (n-C16:1) + Phosphate => Acyl carrier protein + Hexadecanoyl-phosphate (n-C16:1)  (cytosol)
   Genes: WP_007912422.1

18. Acylphosphatase (C16:1) (APH161)
   H2O + Hexadecanoyl-phosphate (n-C16:1) => 2 H+ + Hexadecenoate (n-C16:1) + Phosphate  (cytosol)
   Genes: WP_040444614.1

19. 2-acyl-glycerophospho-ethanolamine acyltransferase (n-C16:1) (2AGPEAT161)
   2-Acyl-sn-glycero-3-phosphoethanolamine (n-C16:1) + ATP + Hexadecenoate (n-C16:1) => AMP + Phosphatidylethanolamine (dihexadec-9enoyl, n-C16:1) + Diphosphate  (cytosol)
   Genes: WP_007907914.1 or WP_007910627.1

20. 2-acyl-glycerophospho-glycerol acyltransferase (n-C16:1) (2AGPGAT161)
   2-Acyl-sn-glycero-3-phosphoglycerol (n-C16:1) + ATP + Hexadecenoate (n-C16:1) => AMP + Phosphatidylglycerol (dihexadec-9-enoyl, n-C16:1) + Diphosphate  (cytosol)
   Genes: WP_007907914.1 or WP_007910627.1

21. Acyl-(acyl carrier protein):phosphate acyltransferase (C18:0) (ACPPAT180)
   H+ + Octadecanoyl-ACP (n-C18:0ACP) + Phosphate => Acyl carrier protein + Octadecanoyl-phosphate (n-C18:0)  (cytosol)
   Genes: WP_007912422.1

22. Acylphosphatase (C18:0) (APH180)
   H2O + Octadecanoyl-phosphate (n-C18:0) => 2 H+ + Octadecanoate (n-C18:0) + Phosphate  (cytosol)
   Genes: WP_040444614.1

23. 2-acyl-glycerophospho-ethanolamine acyltransferase (n-C18:0) (2AGPEAT180), EC 2.3.1.40
   2-Acyl-sn-glycero-3-phosphoethanolamine (n-C18:0) + ATP + Octadecanoate (n-C18:0) => AMP + Phosphatidylethanolamine (dioctadecanoyl, n-C18:0) + Diphosphate  (cytosol)
   Genes: WP_007907914.1 or WP_007910627.1

24. 2-acyl-glycerophospho-glycerol acyltransferase (n-C18:0) (2AGPGAT180)
   2-Acyl-sn-glycero-3-phosphoglycerol (n-C18:0) + ATP + Octadecanoate (n-C18:0) => AMP + Phosphatidylglycerol (dioctadecanoyl, n-C18:0) + Diphosphate  (cytosol)
   Genes: WP_007907914.1 or WP_007910627.1

25. Acyl-(acyl carrier protein):phosphate acyltransferase (C18:1) (ACPPAT181)
   H+ + Cis-octadec-11-enoyl-[acyl-carrier protein] (n-C18:1) + Phosphate => Acyl carrier protein + Octadecanoyl-phosphate (n-C18:1)  (cytosol)
   Genes: WP_007912422.1

26. Acylphosphatase (C18:1) (APH181)
   H2O + Octadecanoyl-phosphate (n-C18:1) => 2 H+ + Octadecenoate (n-C18:1) + Phosphate  (cytosol)
   Genes: WP_040444614.1

27. 2-acyl-glycerophospho-ethanolamine acyltransferase (n-C18:1) (2AGPEAT181)
   2-Acyl-sn-glycero-3-phosphoethanolamine (n-C18:1) + ATP + Octadecenoate (n-C18:1) => AMP + Phosphatidylethanolamine (dioctadec-11-enoyl, n-C18:1) + Diphosphate  (cytosol)
   Genes: WP_007907914.1 or WP_007910627.1

28. 2-acyl-glycerophospho-glycerol acyltransferase (n-C18:1) (2AGPGAT181)
   2-Acyl-sn-glycero-3-phosphoglycerol (n-C18:1) + ATP + Octadecenoate (n-C18:1) => AMP + Phosphatidylglycerol (dioctadec-11-enoyl, n-C18:1) + Diphosphate  (cytosol)
   Genes: WP_007907914.1 or WP_007910627.1

29. Aldose reductase (acetol) (ALR4x)
   Acetol + H+ + Nicotinamide adenine dinucleotide - reduced => (R)-Propane-1,2-diol + Nicotinamide adenine dinucleotide  (cytosol)

30. Diacylglycerol kinase (n-C12:0) (DAGK120)
   1,2-Diacyl-sn-glycerol (didodecanoyl, n-C12:0) + ATP => ADP + H+ + 1,2-didodecanoyl-sn-glycerol 3-phosphate  (cytosol)
   Genes: WP_007910615.1 or WP_007911895.1

31. CDP-diacylglycerol synthetase (n-C12:0) (DASYN120), EC 2.7.7.41
   CTP + H+ + 1,2-didodecanoyl-sn-glycerol 3-phosphate => CDP-1,2-didodecanoylglycerol + Diphosphate  (cytosol)
   Genes: WP_007906463.1 or WP_083814779.1

32. Phosphatidylglycerol synthase (n-C12:0) (PGSA120), EC 2.7.8.5
   CDP-1,2-didodecanoylglycerol + Glycerol 3-phosphate => CMP + H+ + Phosphatidylglycerophosphate (didodecanoyl, n-C12:0)  (cytosol)
   Genes: WP_007911986.1 or WP_007921332.1

33. Diacylglycerol kinase (n-C14:0) (DAGK140)
   1,2-Diacyl-sn-glycerol (ditetradecanoyl, n-C14:0) + ATP => ADP + H+ + 1,2-ditetradecanoyl-sn-glycerol 3-phosphate  (cytosol)
   Genes: WP_007910615.1 or WP_007911895.1

34. CDP-diacylglycerol synthetase (n-C14:0) (DASYN140), EC 2.7.7.41
   CTP + H+ + 1,2-ditetradecanoyl-sn-glycerol 3-phosphate => CDP-1,2-ditetradecanoylglycerol + Diphosphate  (cytosol)
   Genes: WP_007906463.1 or WP_083814779.1

35. Phosphatidylglycerol synthase (n-C14:0) (PGSA140)
   CDP-1,2-ditetradecanoylglycerol + Glycerol 3-phosphate => CMP + H+ + Phosphatidylglycerophosphate (ditetradecanoyl, n-C14:0)  (cytosol)
   Genes: WP_007911986.1 or WP_007921332.1

36. Diacylglycerol kinase (n-C14:1) (DAGK141)
   1,2-Diacyl-sn-glycerol (ditetradec-7-enoyl, n-C14:1) + ATP => ADP + H+ + 1,2-ditetradec-7-enoyl-sn-glycerol 3-phosphate  (cytosol)
   Genes: WP_007910615.1 or WP_007911895.1

37. CDP-diacylglycerol synthetase (n-C14:1) (DASYN141), EC 2.7.7.41
   CTP + H+ + 1,2-ditetradec-7-enoyl-sn-glycerol 3-phosphate => CDP-1,2-ditetradec-7-enoylglycerol + Diphosphate  (cytosol)
   Genes: WP_083814779.1

38. Phosphatidylglycerol synthase (n-C14:1) (PGSA141)
   CDP-1,2-ditetradec-7-enoylglycerol + Glycerol 3-phosphate => CMP + H+ + Phosphatidylglycerophosphate (ditetradec-7-enoyl, n-C14:1)  (cytosol)
   Genes: WP_007921332.1

39. Diacylglycerol kinase (n-C16:1) (DAGK161)
   1,2-Diacyl-sn-glycerol (dihexadec-9-enoyl, n-C16:1) + ATP => ADP + H+ + 1,2-dihexadec-9-enoyl-sn-glycerol 3-phosphate  (cytosol)
   Genes: WP_007910615.1 or WP_007911895.1

40. CDP-diacylglycerol synthetase (n-C16:1) (DASYN161), EC 2.7.7.41
   CTP + H+ + 1,2-dihexadec-9-enoyl-sn-glycerol 3-phosphate => CDP-1,2-dihexadec-9-enoylglycerol + Diphosphate  (cytosol)
   Genes: WP_007906463.1 or WP_083814779.1

41. Phosphatidylglycerol synthase (n-C16:1) (PGSA161), EC 2.7.8.5
   CDP-1,2-dihexadec-9-enoylglycerol + Glycerol 3-phosphate => CMP + H+ + Phosphatidylglycerophosphate (dihexadec-9-enoyl, n-C16:1)  (cytosol)
   Genes: WP_007911986.1 or WP_007921332.1

42. Diacylglycerol kinase (n-C18:0) (DAGK180)
   1,2-Diacyl-sn-glycerol (dioctadecanoyl, n-C18:0) + ATP => ADP + H+ + 1,2-dioctadecanoyl-sn-glycerol 3-phosphate  (cytosol)
   Genes: WP_007910615.1 or WP_007911895.1

43. CDP-diacylglycerol synthetase (n-C18:0) (DASYN180), EC 2.7.7.41
   CTP + H+ + 1,2-dioctadecanoyl-sn-glycerol 3-phosphate => CDP-1,2-dioctadecanoylglycerol + Diphosphate  (cytosol)
   Genes: WP_007906463.1 or WP_083814779.1

44. Phosphatidylglycerol synthase (n-C18:0) (PGSA180), EC 2.7.8.5
   CDP-1,2-dioctadecanoylglycerol + Glycerol 3-phosphate => CMP + H+ + Phosphatidylglycerophosphate (dioctadecanoyl, n-C18:0)  (cytosol)
   Genes: WP_007911986.1 or WP_007921332.1

45. Phosphatidylserine syntase (n-C18:0) (PSSA180), EC 2.7.8.8
   CDP-1,2-dioctadecanoylglycerol + L-Serine => CMP + H+ + Phosphatidylserine (dioctadecanoyl, n-C18:0)  (cytosol)

46. Phosphatidylserine decarboxylase (n-C18:0) (PSD180), EC 4.1.1.65
   H+ + Phosphatidylserine (dioctadecanoyl, n-C18:0) => CO2 + Phosphatidylethanolamine (dioctadecanoyl, n-C18:0)  (cytosol)

47. Diacylglycerol kinase (n-C18:1) (DAGK181)
   1,2-Diacyl-sn-glycerol (dioctadec-11-enoyl, n-C18:1) + ATP => ADP + H+ + 1,2-dioctadec-11-enoyl-sn-glycerol 3-phosphate  (cytosol)
   Genes: WP_007910615.1 or WP_007911895.1

48. CDP-diacylglycerol synthetase (n-C18:1) (DASYN181), EC 2.7.7.41
   CTP + H+ + 1,2-dioctadec-11-enoyl-sn-glycerol 3-phosphate => CDP-1,2-dioctadec-11-enoylglycerol + Diphosphate  (cytosol)
   Genes: WP_007906463.1 or WP_083814779.1

49. Phosphatidylglycerol synthase (n-C18:1) (PGSA181), EC 2.7.8.5
   CDP-1,2-dioctadec-11-enoylglycerol + Glycerol 3-phosphate => CMP + H+ + Phosphatidylglycerophosphate (dioctadec-11-enoyl, n-C18:1)  (cytosol)
   Genes: WP_007911986.1 or WP_007921332.1

50. Glycerophosphodiester phosphodiesterase (Glycerophosphocholine) (GPDDA1), EC 3.1.4.46
   Sn-Glycero-3-phosphocholine + H2O => Choline + Glycerol 3-phosphate + H+  (cytosol)
   Genes: WP_007910406.1 or WP_007910561.1

51. Glycerol-3-phosphate acyltransferase (C16:0) (G3PAT160), EC 2.3.1.15
   Glycerol 3-phosphate + Palmitoyl-ACP (n-C16:0ACP) => 1-hexadecanoyl-sn-glycerol 3-phosphate + Acyl carrier protein  (cytosol)
   Genes: WP_007911985.1

52. 1-hexadecanoyl-sn-glycerol 3-phosphate O-acyltransferase (n-C16:0) (AGPAT160), EC 2.3.1.51
   1-hexadecanoyl-sn-glycerol 3-phosphate + Palmitoyl-ACP (n-C16:0ACP) => Acyl carrier protein + 1,2-dihexadecanoyl-sn-glycerol 3-phosphate  (cytosol)
   Genes: WP_007912154.1 or WP_007914129.1

53. CDP-diacylglycerol synthetase (n-C16:0) (DASYN160), EC 2.7.7.41
   CTP + H+ + 1,2-dihexadecanoyl-sn-glycerol 3-phosphate => CDP-1,2-dihexadecanoylglycerol + Diphosphate  (cytosol)
   Genes: WP_007906463.1 or WP_083814779.1

54. Phosphatidylglycerol synthase (n-C16:0) (PGSA160), EC 2.7.8.5
   CDP-1,2-dihexadecanoylglycerol + Glycerol 3-phosphate => CMP + H+ + Phosphatidylglycerophosphate (dihexadecanoyl, n-C16:0)  (cytosol)
   Genes: WP_007911986.1 or WP_007921332.1

55. Phosphatidate phosphatase (n-C16:0) (PAPA160), EC 3.1.3.4
   H2O + 1,2-dihexadecanoyl-sn-glycerol 3-phosphate => 1,2-Diacyl-sn-glycerol (dihexadecanoyl, n-C16:0) + Phosphate  (cytosol)
   Genes: WP_007918814.1

56. Diacylglycerol kinase (n-C16:0) (DAGK160), EC 2.7.1.107
   1,2-Diacyl-sn-glycerol (dihexadecanoyl, n-C16:0) + ATP => ADP + H+ + 1,2-dihexadecanoyl-sn-glycerol 3-phosphate  (cytosol)
   Genes: WP_007910615.1 or WP_007911895.1

57. Glycerol-3-phosphate acyltransferase (C16:1) (G3PAT161), EC 2.3.1.15
   Glycerol 3-phosphate + Cis-hexadec-9-enoyl-[acyl-carrier protein] (n-C16:1) => 1-hexadec-9-enoyl-sn-glycerol 3-phosphate + Acyl carrier protein  (cytosol)
   Genes: WP_007911985.1

58. 1-hexadec-7-enoyl-sn-glycerol 3-phosphate O-acyltransferase (n-C16:1) (AGPAT161), EC 2.3.1.51
   1-hexadec-9-enoyl-sn-glycerol 3-phosphate + Cis-hexadec-9-enoyl-[acyl-carrier protein] (n-C16:1) => Acyl carrier protein + 1,2-dihexadec-9-enoyl-sn-glycerol 3-phosphate  (cytosol)
   Genes: WP_007914129.1

59. Glycerol-3-phosphate acyltransferase (C18:0) (G3PAT180), EC 2.3.1.15
   Glycerol 3-phosphate + Octadecanoyl-ACP (n-C18:0ACP) => 1-octadecanoyl-sn-glycerol 3-phosphate + Acyl carrier protein  (cytosol)
   Genes: WP_007911985.1

60. 1-octadecanoyl-sn-glycerol 3-phosphate O-acyltransferase (n-C18:0) (AGPAT180), EC 2.3.1.51
   1-octadecanoyl-sn-glycerol 3-phosphate + Octadecanoyl-ACP (n-C18:0ACP) => Acyl carrier protein + 1,2-dioctadecanoyl-sn-glycerol 3-phosphate  (cytosol)
   Genes: WP_007914129.1

61. Glycerol-3-phosphate acyltransferase (C18:1) (G3PAT181), EC 2.3.1.15
   Glycerol 3-phosphate + Cis-octadec-11-enoyl-[acyl-carrier protein] (n-C18:1) => 1-octadec-11-enoyl-sn-glycerol 3-phosphate + Acyl carrier protein  (cytosol)
   Genes: WP_007911985.1

62. 1-octadec-7-enoyl-sn-glycerol 3-phosphate O-acyltransferase (n-C18:1) (AGPAT181), EC 2.3.1.51
   1-octadec-11-enoyl-sn-glycerol 3-phosphate + Cis-octadec-11-enoyl-[acyl-carrier protein] (n-C18:1) => Acyl carrier protein + 1,2-dioctadec-11-enoyl-sn-glycerol 3-phosphate  (cytosol)
   Genes: WP_007914129.1

63. Glycerol-3-phosphate dehydrogenase (NAD) (G3PD1), EC 1.1.1.94
   Glycerol 3-phosphate + Nicotinamide adenine dinucleotide <=> Dihydroxyacetone phosphate + H+ + Nicotinamide adenine dinucleotide - reduced  (cytosol)
   Genes: WP_007913141.1

64. Glycerophosphodiester phosphodiesterase (Glycerophosphoserine) (GPDDA3), EC 3.1.4.46
   Glycerophosphoserine + H2O => Glycerol 3-phosphate + H+ + L-Serine  (cytosol)
   Genes: WP_007910406.1

65. Glycerophosphodiester phosphodiesterase (Glycerophosphoglycerol) (GPDDA4), EC 3.1.4.46
   Glycerophosphoglycerol + H2O => Glycerol + Glycerol 3-phosphate + H+  (cytosol)
   Genes: WP_007910406.1 or WP_007910561.1

66. Glycerophosphodiester phosphodiesterase (Glycerophosphoinositol) (GPDDA5), EC 3.1.4.44
   Sn-Glycero-3-phospho-1-inositol + H2O => Glycerol 3-phosphate + H+ + Myo-Inositol  (cytosol)
   Genes: WP_007910406.1

67. Lysophospholipase L2 (2-acylglycerophosphoethanolamine, n-C18:0) (LPLIPAL2E180), EC 3.1.1.5
   2-Acyl-sn-glycero-3-phosphoethanolamine (n-C18:0) + H2O => Sn-Glycero-3-phosphoethanolamine + H+ + Octadecanoate (n-C18:0)  (cytosol)
   Genes: WP_007919901.1

68. Glycerophosphodiester phosphodiesterase (Glycerophosphoethanolamine) (GPDDA2), EC 3.1.4.46
   Sn-Glycero-3-phosphoethanolamine + H2O => Ethanolamine + Glycerol 3-phosphate + H+  (cytosol)
   Genes: WP_007910406.1 or WP_007910561.1

69. Phosphatidate phosphatase (periplasmic, n-C18:1) (PAPA181pp)
   H2O + 1,2-dioctadec-11-enoyl-sn-glycerol 3-phosphate => 1,2-Diacyl-sn-glycerol (dioctadec-11-enoyl, n-C18:1) + Phosphate  (periplasm)

70. Phosphatidylglycerol phosphate phosphatase (periplasm, n-C14:0) (PGPP120pp), EC 3.1.3.27
   H2O + Phosphatidylglycerophosphate (didodecanoyl, n-C12:0) => Phosphatidylglycerol (didodecanoyl, n-C12:0) + Phosphate  (periplasm)

71. Cardiolipin synthase (periplasmic, n-C12:0) (CLPNS120pp)
   2 Phosphatidylglycerol (didodecanoyl, n-C12:0) <=> Cardiolipin (tetradodecanoyl, n-C12:0) + Glycerol  (periplasm)
   Genes: WP_007907948.1 or WP_007908739.1 or WP_007919498.1

72. Cardiolipin hydrolase (periplasm, n-C12:0) (CLPNH120pp)
   Cardiolipin (tetradodecanoyl, n-C12:0) + H2O => H+ + 1,2-didodecanoyl-sn-glycerol 3-phosphate + Phosphatidylglycerol (didodecanoyl, n-C12:0)  (periplasm)

73. Phosphatidate phosphatase (periplasmic, n-C12:0) (PAPA120pp)
   H2O + 1,2-didodecanoyl-sn-glycerol 3-phosphate => 1,2-Diacyl-sn-glycerol (didodecanoyl, n-C12:0) + Phosphate  (periplasm)

74. Phospholipase A1 (phosphatidylglycerol, n-C12:0) (periplasm) (PLIPA1G120pp)
   H2O + Phosphatidylglycerol (didodecanoyl, n-C12:0) => 2-Acyl-sn-glycero-3-phosphoglycerol (n-C12:0) + Dodecanoate (n-C12:0) + H+  (periplasm)

75. Cardiolipin synthase (periplasmic, n-C14:0) (CLPNS140pp)
   2 Phosphatidylglycerol (ditetradecanoyl, n-C14:0) <=> Cardiolipin (tetratetradecanoyl, n-C14:0) + Glycerol  (periplasm)
   Genes: WP_007907948.1 or WP_007908739.1

76. Cardiolipin hydrolase (periplasm, n-C14:0) (CLPNH140pp)
   Cardiolipin (tetratetradecanoyl, n-C14:0) + H2O => H+ + 1,2-ditetradecanoyl-sn-glycerol 3-phosphate + Phosphatidylglycerol (ditetradecanoyl, n-C14:0)  (periplasm)

77. Phosphatidate phosphatase (periplasmic, n-C14:0) (PAPA140pp)
   H2O + 1,2-ditetradecanoyl-sn-glycerol 3-phosphate => 1,2-Diacyl-sn-glycerol (ditetradecanoyl, n-C14:0) + Phosphate  (periplasm)

78. Phospholipase A1 (phosphatidylglycerol, n-C14:0) (periplasm) (PLIPA1G140pp)
   H2O + Phosphatidylglycerol (ditetradecanoyl, n-C14:0) => 2-Acyl-sn-glycero-3-phosphoglycerol (n-C14:0) + H+ + Tetradecanoate (n-C14:0)  (periplasm)

79. Cardiolipin synthase (periplasmic, n-C14:1) (CLPNS141pp)
   2 Phosphatidylglycerol (ditetradec-7-enoyl, n-C14:1) <=> Cardiolipin (tetratetradec-7-enoyl, n-C14:1) + Glycerol  (periplasm)
   Genes: WP_007907948.1 or WP_007908739.1

80. Cardiolipin hydrolase (periplasm, n-C14:1) (CLPNH141pp)
   Cardiolipin (tetratetradec-7-enoyl, n-C14:1) + H2O => H+ + 1,2-ditetradec-7-enoyl-sn-glycerol 3-phosphate + Phosphatidylglycerol (ditetradec-7-enoyl, n-C14:1)  (periplasm)

81. Phosphatidate phosphatase (periplasmic, n-C14:1) (PAPA141pp)
   H2O + 1,2-ditetradec-7-enoyl-sn-glycerol 3-phosphate => 1,2-Diacyl-sn-glycerol (ditetradec-7-enoyl, n-C14:1) + Phosphate  (periplasm)

82. Phospholipase A1 (phosphatidylglycerol, n-C14:1) (periplasm) (PLIPA1G141pp)
   H2O + Phosphatidylglycerol (ditetradec-7-enoyl, n-C14:1) => 2-Acyl-sn-glycero-3-phosphoglycerol (n-C14:1) + H+ + Tetradecenoate (n-C14:1)  (periplasm)

83. Cardiolipin synthase (periplasmic, n-C16:0) (CLPNS160pp)
   2 Phosphatidylglycerol (dihexadecanoyl, n-C16:0) <=> Cardiolipin (tetrahexadecanoyl, n-C16:0) + Glycerol  (periplasm)
   Genes: WP_007907948.1 or WP_007908739.1 or WP_007919498.1

84. Cardiolipin hydrolase (periplasm, n-C16:0) (CLPNH160pp)
   Cardiolipin (tetrahexadecanoyl, n-C16:0) + H2O => H+ + 1,2-dihexadecanoyl-sn-glycerol 3-phosphate + Phosphatidylglycerol (dihexadecanoyl, n-C16:0)  (periplasm)

85. Phospholipase A2 (phosphatidate, n-C16:0) (periplasm) (PLIPA2A160pp), EC 3.1.1.4
   H2O + 1,2-dihexadecanoyl-sn-glycerol 3-phosphate => 1-hexadecanoyl-sn-glycerol 3-phosphate + H+ + Hexadecanoate (n-C16:0)  (periplasm)

86. Lysophospholipase L1 (2-acylglycerophosphotidate, n-C16:0) (periplasm) (LPLIPAL1A160pp), EC 3.1.1.5
   1-hexadecanoyl-sn-glycerol 3-phosphate + H2O => Glycerol 3-phosphate + H+ + Hexadecanoate (n-C16:0)  (periplasm)

87. Phospholipase A1 (phosphatidylglycerol, n-C16:0) (periplasm) (PLIPA1G160pp)
   H2O + Phosphatidylglycerol (dihexadecanoyl, n-C16:0) => 2-Acyl-sn-glycero-3-phosphoglycerol (n-C16:0) + H+ + Hexadecanoate (n-C16:0)  (periplasm)

88. Cardiolipin synthase (periplasmic, n-C16:1) (CLPNS161pp)
   2 Phosphatidylglycerol (dihexadec-9-enoyl, n-C16:1) <=> Cardiolipin (tetrahexadec-9-enoyl, n-C16:1) + Glycerol  (periplasm)
   Genes: WP_007907948.1 or WP_007908739.1 or WP_007919498.1

89. Cardiolipin hydrolase (periplasm, n-C16:1) (CLPNH161pp)
   Cardiolipin (tetrahexadec-9-enoyl, n-C16:1) + H2O => H+ + 1,2-dihexadec-9-enoyl-sn-glycerol 3-phosphate + Phosphatidylglycerol (dihexadec-9-enoyl, n-C16:1)  (periplasm)

90. Phosphatidate phosphatase (periplasmic, n-C16:1) (PAPA161pp)
   H2O + 1,2-dihexadec-9-enoyl-sn-glycerol 3-phosphate => 1,2-Diacyl-sn-glycerol (dihexadec-9-enoyl, n-C16:1) + Phosphate  (periplasm)

91. Phospholipase A2 (phosphatidate, n-C16:1) (periplasm) (PLIPA2A161pp)
   H2O + 1,2-dihexadec-9-enoyl-sn-glycerol 3-phosphate => 1-hexadec-9-enoyl-sn-glycerol 3-phosphate + H+ + Hexadecenoate (n-C16:1)  (periplasm)

92. Lysophospholipase L1 (2-acylglycerophosphotidate, n-C16:1) (periplasm) (LPLIPAL1A161pp)
   1-hexadec-9-enoyl-sn-glycerol 3-phosphate + H2O => Glycerol 3-phosphate + H+ + Hexadecenoate (n-C16:1)  (periplasm)

93. Phospholipase A1 (phosphatidylglycerol, n-C16:1) (periplasm) (PLIPA1G161pp)
   H2O + Phosphatidylglycerol (dihexadec-9-enoyl, n-C16:1) => 2-Acyl-sn-glycero-3-phosphoglycerol (n-C16:1) + H+ + Hexadecenoate (n-C16:1)  (periplasm)

94. Cardiolipin synthase (periplasmic, n-C18:0) (CLPNS180pp)
   2 Phosphatidylglycerol (dioctadecanoyl, n-C18:0) <=> Cardiolipin (tetraoctadecanoyl, n-C18:0) + Glycerol  (periplasm)
   Genes: WP_007907948.1 or WP_007908739.1 or WP_007919498.1

95. Cardiolipin hydrolase (periplasm, n-C18:0) (CLPNH180pp)
   Cardiolipin (tetraoctadecanoyl, n-C18:0) + H2O => H+ + 1,2-dioctadecanoyl-sn-glycerol 3-phosphate + Phosphatidylglycerol (dioctadecanoyl, n-C18:0)  (periplasm)

96. Phosphatidate phosphatase (periplasmic, n-C18:0) (PAPA180pp)
   H2O + 1,2-dioctadecanoyl-sn-glycerol 3-phosphate => 1,2-Diacyl-sn-glycerol (dioctadecanoyl, n-C18:0) + Phosphate  (periplasm)

97. Phospholipase A1 (phosphatidylglycerol, n-C18:0) (periplasm) (PLIPA1G180pp)
   H2O + Phosphatidylglycerol (dioctadecanoyl, n-C18:0) => 2-Acyl-sn-glycero-3-phosphoglycerol (n-C18:0) + H+ + Octadecanoate (n-C18:0)  (periplasm)

98. Phosphatidylglycerol phosphate phosphatase (periplasm, n-C14:0) (PGPP140pp)
   H2O + Phosphatidylglycerophosphate (ditetradecanoyl, n-C14:0) => Phosphatidylglycerol (ditetradecanoyl, n-C14:0) + Phosphate  (periplasm)

99. Phosphatidylglycerol phosphate phosphatase (periplasm, n-C14:1) (PGPP141pp)
   H2O + Phosphatidylglycerophosphate (ditetradec-7-enoyl, n-C14:1) => Phosphatidylglycerol (ditetradec-7-enoyl, n-C14:1) + Phosphate  (periplasm)

100. Phosphatidylglycerol phosphate phosphatase (periplasm, n-C16:0) (PGPP160pp), EC 3.1.3.27
   H2O + Phosphatidylglycerophosphate (dihexadecanoyl, n-C16:0) => Phosphatidylglycerol (dihexadecanoyl, n-C16:0) + Phosphate  (periplasm)

101. Phosphatidylglycerol phosphate phosphatase (periplasm, n-C16:1) (PGPP161pp), EC 3.1.3.27
   H2O + Phosphatidylglycerophosphate (dihexadec-9-enoyl, n-C16:1) => Phosphatidylglycerol (dihexadec-9-enoyl, n-C16:1) + Phosphate  (periplasm)

102. Phosphatidylglycerol phosphate phosphatase (periplasm, n-C18:0) (PGPP180pp), EC 3.1.3.27
   H2O + Phosphatidylglycerophosphate (dioctadecanoyl, n-C18:0) => Phosphatidylglycerol (dioctadecanoyl, n-C18:0) + Phosphate  (periplasm)

103. Phosphatidylglycerol phosphate phosphatase (periplasm, n-C18:1) (PGPP181pp), EC 3.1.3.27
   H2O + Phosphatidylglycerophosphate (dioctadec-11-enoyl, n-C18:1) => Phosphatidylglycerol (dioctadec-11-enoyl, n-C18:1) + Phosphate  (periplasm)

104. Phospholipase A1 (phosphatidylglycerol, n-C18:1) (periplasm) (PLIPA1G181pp)
   H2O + Phosphatidylglycerol (dioctadec-11-enoyl, n-C18:1) => 2-Acyl-sn-glycero-3-phosphoglycerol (n-C18:1) + H+ + Octadecenoate (n-C18:1)  (periplasm)

105. Phospholipase A2 (phosphatidylglycerol, n-C18:1) (periplasm) (PLIPA2G181pp)
   H2O + Phosphatidylglycerol (dioctadec-11-enoyl, n-C18:1) => 1-Acyl-sn-glycero-3-phosphoglycerol (n-C18:1) + H+ + Octadecenoate (n-C18:1)  (periplasm)

106. Lysophospholipase L1 (2-acylglycerophosphoglycerol, n-C18:1) (periplasm) (LPLIPAL1G181pp)
   1-Acyl-sn-glycero-3-phosphoglycerol (n-C18:1) + H2O => Glycerophosphoglycerol + H+ + Octadecenoate (n-C18:1)  (periplasm)

107. Phospholipase A1 (phosphatidylethanolamine, n-C12:0) (periplasm) (PLIPA1E120pp)
   H2O + Phosphatidylethanolamine (didodecanoyl, n-C12:0) => 2-Acyl-sn-glycero-3-phosphoethanolamine (n-C12:0) + Dodecanoate (n-C12:0) + H+  (periplasm)

108. Phospholipase A1 (phosphatidylethanolamine, n-C14:0) (periplasm) (PLIPA1E140pp)
   H2O + Phosphatidylethanolamine (ditetradecanoyl, n-C14:0) => 2-Acyl-sn-glycero-3-phosphoethanolamine (n-C14:0) + H+ + Tetradecanoate (n-C14:0)  (periplasm)

109. Phospholipase A1 (phosphatidylethanolamine, n-C14:1) (periplasm) (PLIPA1E141pp)
   H2O + Phosphatidylethanolamine (ditetradec-7-enoyl, n-C14:1) => 2-Acyl-sn-glycero-3-phosphoethanolamine (n-C14:1) + H+ + Tetradecenoate (n-C14:1)  (periplasm)

110. Phospholipase A1 (phosphatidylethanolamine, n-C16:0) (periplasm) (PLIPA1E160pp), EC 3.1.1.32
   H2O + Phosphatidylethanolamine (dihexadecanoyl, n-C16:0) => 2-Acyl-sn-glycero-3-phosphoethanolamine (n-C16:0) + H+ + Hexadecanoate (n-C16:0)  (periplasm)

111. Phospholipase A1 (phosphatidylethanolamine, n-C16:1) (periplasm) (PLIPA1E161pp)
   H2O + Phosphatidylethanolamine (dihexadec-9enoyl, n-C16:1) => 2-Acyl-sn-glycero-3-phosphoethanolamine (n-C16:1) + H+ + Hexadecenoate (n-C16:1)  (periplasm)

112. Phospholipase A1 (phosphatidylethanolamine, n-C18:0) (periplasm) (PLIPA1E180pp), EC 3.1.1.32
   H2O + Phosphatidylethanolamine (dioctadecanoyl, n-C18:0) => 2-Acyl-sn-glycero-3-phosphoethanolamine (n-C18:0) + H+ + Octadecanoate (n-C18:0)  (periplasm)

113. Phospholipase A1 (phosphatidylethanolamine, n-C18:1) (periplasm) (PLIPA1E181pp)
   H2O + Phosphatidylethanolamine (dioctadec-11-enoyl, n-C18:1) => 2-Acyl-sn-glycero-3-phosphoethanolamine (n-C18:1) + H+ + Octadecenoate (n-C18:1)  (periplasm)